# Citrate cycle (TCA cycle) - Gymnodinialimonas sp. 57CJ19
KEGG pathway gyj00020
Organism: Gymnodinialimonas sp. 57CJ19 (Prokaryotes > Bacteria > Alphaproteobacteria > Gymnodinialimonas)
Derived from the reference map by orthology, which does not show that the pathway is active here.
Class: Metabolism > Carbohydrate metabolism

The citrate cycle (TCA cycle, Krebs cycle) is an important aerobic pathway for the final steps of the oxidation of carbohydrates and fatty acids. The cycle starts with acetyl-CoA, the activated form of acetate, derived from glycolysis and pyruvate oxidation for carbohydrates and from beta oxidation of fatty acids. The two-carbon acetyl group in acetyl-CoA is transferred to the four-carbon compound of oxaloacetate to form the six-carbon compound of citrate. In a series of reactions two carbons in citrate are oxidized to CO2 and the reaction pathway supplies NADH for use in the oxidative phosphorylation and other metabolic processes. The pathway also supplies important precursor metabolites including 2-oxoglutarate. At the end of the cycle the remaining four-carbon part is transformed back to oxaloacetate. According to the genome sequence data, many organisms seem to lack genes for the full cycle, but contain genes for specific segments.

Citrate cycle (TCA cycle, Krebs cycle) (module M00009, complete in this genome)
1. Acetyl-CoA + Oxaloacetate <=> Citrate. Citrate + CoA <=> Acetyl-CoA + H2O + Oxaloacetate (R00351, EC 2.3.3.1). Catalysed by citrate synthase: gltA (AADW23_11895).
2. Citrate <=> Isocitrate. Citrate <=> cis-Aconitate + H2O (R01325, EC 4.2.1.3). Catalysed by aconitate hydratase A / 2-methylisocitrate dehydratase: acnA (AADW23_15380). Then: Isocitrate <=> cis-Aconitate + H2O (R01900, EC 4.2.1.3). Catalysed by aconitate hydratase A / 2-methylisocitrate dehydratase: acnA. Alternatively: Citrate <=> Isocitrate (R01324, EC 4.2.1.3). Catalysed by aconitate hydratase A / 2-methylisocitrate dehydratase: acnA.
3. Isocitrate => 2-Oxoglutarate. Isocitrate + NADP+ <=> Oxalosuccinate + NADPH + H+ (R01899, EC 1.1.1.42). Catalysed by isocitrate dehydrogenase: AADW23_13640, AADW23_13645. Then: Oxalosuccinate <=> 2-Oxoglutarate + CO2 (R00268, EC 1.1.1.42). Catalysed by isocitrate dehydrogenase: AADW23_13640, AADW23_13645. Alternatively: Isocitrate + NADP+ <=> 2-Oxoglutarate + CO2 + NADPH + H+ (R00267, EC 1.1.1.42). Catalysed by isocitrate dehydrogenase: AADW23_13640, AADW23_13645.
4. 2-Oxoglutarate + Enzyme N6-(lipoyl)lysine => [Dihydrolipoyllysine-residue succinyltransferase] S-succinyldihydrolipoyllysine. 2-Oxoglutarate + Thiamin diphosphate <=> 3-Carboxy-1-hydroxypropyl-ThPP + CO2 (R00621, EC 1.2.4.2). Catalysed by 2-oxoglutarate dehydrogenase E1 component: AADW23_01230. Then: 3-Carboxy-1-hydroxypropyl-ThPP + Enzyme N6-(lipoyl)lysine <=> [Dihydrolipoyllysine-residue succinyltransferase] S-succinyldihydrolipoyllysine + Thiamin diphosphate (R03316, EC 1.2.4.2). Catalysed by 2-oxoglutarate dehydrogenase E1 component: AADW23_01230. Alternatively: 2-Oxoglutarate + Enzyme N6-(lipoyl)lysine <=> [Dihydrolipoyllysine-residue succinyltransferase] S-succinyldihydrolipoyllysine + CO2 (R01700, EC 1.2.4.2). Catalysed by 2-oxoglutarate dehydrogenase E1 component: AADW23_01230.
5. [Dihydrolipoyllysine-residue succinyltransferase] S-succinyldihydrolipoyllysine <=> Succinyl-CoA + Enzyme N6-(dihydrolipoyl)lysine. Succinyl-CoA + Enzyme N6-(dihydrolipoyl)lysine <=> CoA + [Dihydrolipoyllysine-residue succinyltransferase] S-succinyldihydrolipoyllysine (R02570, EC 2.3.1.61). Catalysed by 2-oxoglutarate dehydrogenase E2 component (dihydrolipoamide succinyltransferase): odhB (AADW23_01225).
6. Enzyme N6-(dihydrolipoyl)lysine <=> Enzyme N6-(lipoyl)lysine. Enzyme N6-(dihydrolipoyl)lysine + NAD+ <=> Enzyme N6-(lipoyl)lysine + NADH + H+ (R07618, EC 1.8.1.4). Catalysed by dihydrolipoyl dehydrogenase: lpdA (AADW23_01210), lpdA (AADW23_13070), lpdA (AADW23_14390).
7. Succinyl-CoA <=> Succinate. ATP + Succinate + CoA <=> ADP + Orthophosphate + Succinyl-CoA (R00405, EC 6.2.1.5). Catalysed by succinyl-CoA synthetase alpha subunit: sucD (AADW23_01245); succinyl-CoA synthetase beta subunit: sucC (AADW23_01260).
8. Succinate <=> Fumarate. Quinone + Succinate <=> Hydroquinone + Fumarate (R02164, EC 1.3.5.1). Catalysed by succinate dehydrogenase flavoprotein subunit: sdhA (AADW23_01315); succinate dehydrogenase iron-sulfur subunit: AADW23_01335; succinate dehydrogenase cytochrome b subunit: sdhC (AADW23_01305); succinate dehydrogenase membrane anchor subunit: sdhD (AADW23_01310); succinate dehydrogenase flavoprotein subunit: AADW23_02235; succinate dehydrogenase iron-sulfur subunit: AADW23_02220; succinate dehydrogenase subunit C: AADW23_02225; succinate dehydrogenase subunit D: sdhC (AADW23_02230).
9. Fumarate <=> (S)-Malate. (S)-Malate <=> Fumarate + H2O (R01082, EC 4.2.1.2). Catalysed by fumarate hydratase, class II: fumC (AADW23_13750).
10. (S)-Malate <=> Oxaloacetate. (S)-Malate + NAD+ <=> Oxaloacetate + NADH + H+ (R00342, EC 1.1.1.37). Catalysed by malate dehydrogenase: mdh (AADW23_01275).

Pyruvate oxidation, pyruvate => acetyl-CoA (module M00307, complete in this genome)
1. Pyruvate + Thiamin diphosphate => 2-(alpha-Hydroxyethyl)thiamine diphosphate. Pyruvate + Thiamin diphosphate <=> 2-(alpha-Hydroxyethyl)thiamine diphosphate + CO2 (R00014, EC 1.2.4.1). Catalysed by pyruvate dehydrogenase E1 component subunit alpha: pdhA (AADW23_11335); pyruvate dehydrogenase E1 component subunit beta: AADW23_11330; pyruvate dehydrogenase E1 component: aceE (AADW23_13060).
2. 2-(alpha-Hydroxyethyl)thiamine diphosphate + Enzyme N6-(lipoyl)lysine <=> [Dihydrolipoyllysine-residue acetyltransferase] S-acetyldihydrolipoyllysine + Thiamin diphosphate (R03270, EC 1.2.4.1). Catalysed by pyruvate dehydrogenase E1 component subunit alpha: pdhA; pyruvate dehydrogenase E1 component subunit beta: AADW23_11330; pyruvate dehydrogenase E1 component: aceE.
3. [Dihydrolipoyllysine-residue acetyltransferase] S-acetyldihydrolipoyllysine <=> Acetyl-CoA + Enzyme N6-(dihydrolipoyl)lysine. Acetyl-CoA + Enzyme N6-(dihydrolipoyl)lysine <=> CoA + [Dihydrolipoyllysine-residue acetyltransferase] S-acetyldihydrolipoyllysine (R02569, EC 2.3.1.12). Catalysed by pyruvate dehydrogenase E2 component (dihydrolipoyllysine-residue acetyltransferase): AADW23_11320, aceF (AADW23_13065).
  Alternative to steps 1-3: Pyruvate => Acetyl-CoA. Pyruvate + CoA + NAD+ <=> Acetyl-CoA + CO2 + NADH + H+ (R00209, EC 1.2.1.104). Catalysed by pyruvate dehydrogenase E1 component subunit alpha: pdhA; pyruvate dehydrogenase E1 component subunit beta: AADW23_11330; pyruvate dehydrogenase E1 component: aceE; dihydrolipoyl dehydrogenase: lpdA; pyruvate dehydrogenase E2 component (dihydrolipoyllysine-residue acetyltransferase): AADW23_11320, aceF.
4. Enzyme N6-(dihydrolipoyl)lysine <=> Enzyme N6-(lipoyl)lysine. Reaction R07618 (lpdA), as in step 6 of module M00009.

Further reactions
  Oxaloacetate => Phosphoenolpyruvate. ATP + Oxaloacetate <=> ADP + Phosphoenolpyruvate + CO2 (R00341, EC 4.1.1.49). Catalysed by phosphoenolpyruvate carboxykinase (ATP): AADW23_05335.
  Pyruvate => Oxaloacetate. ATP + Pyruvate + HCO3- <=> ADP + Orthophosphate + Oxaloacetate (R00344, EC 6.4.1.1). Catalysed by pyruvate carboxylase: AADW23_16020.

Modules complete in this genome
  Citrate cycle, first carbon oxidation, oxaloacetate => 2-oxoglutarate (M00010)
  Citrate cycle, second carbon oxidation, 2-oxoglutarate => oxaloacetate (M00011)
  Gluconeogenesis, oxaloacetate => fructose-6P (M00003)
  Citrate cycle (TCA cycle, Krebs cycle) (M00009)
  Pyruvate oxidation, pyruvate => acetyl-CoA (M00307)
